# Chromatin organisation > histone chaperone activities > histone chaperone (ASF1)

Organism: Tarenaya hassleriana
Source: MapMan bin assignment (PLAZA 5.0)

Genes assigned to this bin (2):
- THA.LOC104822568
- THA.LOC104823848

Identifier: 12.2.4
Parent bin: Chromatin organisation > histone chaperone activities
